Tetrahydrofolate interconversion in Fictibacillus solisalsi

Class: One-carbon metabolism. Proteins placed by automatic annotation (unreviewed entries).

Member: glycine hydroxymethyltransferase (EC 2.1.2.1). Genes: glyA (SAMN04488137_0029, A0A1H0CSC3)
  (6R)-5,10-methylene-5,6,7,8-tetrahydrofolate + glycine + H2O = (6S)-5,6,7,8-tetrahydrofolate + L-serine [RHEA:15481]
Member: formate--tetrahydrofolate ligase (EC 6.3.4.3). Genes: fhs (SAMN04488137_1412, A0A1G9V7I2)
  (6S)-5,6,7,8-tetrahydrofolate + formate + ATP = (6R)-10-formyltetrahydrofolate + ADP + phosphate [RHEA:20221]
Member: methylenetetrahydrofolate dehydrogenase (NADP(+)) (EC 1.5.1.5); methenyltetrahydrofolate cyclohydrolase (EC 3.5.4.9). Genes: folD (SAMN04488137_0850, A0A1G9UCS4)
  (6R)-5,10-methylene-5,6,7,8-tetrahydrofolate + NADP(+) = (6R)-5,10-methenyltetrahydrofolate + NADPH [RHEA:22812]
  (6R)-5,10-methenyltetrahydrofolate + H2O = (6R)-10-formyltetrahydrofolate + H(+) [RHEA:23700]
Other members. Genes: SAMN04488137_4021 (A0A1H0AAQ2)
